Gluconeogenesis in Enorma shizhengliae

Class: Carbohydrate biosynthesis. Proteins placed by automatic annotation (unreviewed entries).

Member: glucose-6-phosphate isomerase (EC 5.3.1.9). Genes: pgi (GJE22_04580, A0A7K0G946)
  alpha-D-glucose 6-phosphate = beta-D-fructose 6-phosphate [RHEA:11816]
Member: triose-phosphate isomerase (EC 5.3.1.1). Genes: tpiA (GJE22_02580, A0A7K0G7N2), GJE22_05455 (A0A7K0G898)
  D-glyceraldehyde 3-phosphate = dihydroxyacetone phosphate [RHEA:18585]
Member: phosphoenolpyruvate carboxykinase (ATP) (EC 4.1.1.49). Genes: pckA (GJE22_02800, A0A7K0G8J9)
  oxaloacetate + ATP = phosphoenolpyruvate + ADP + CO2 [RHEA:18617]
